Molybdopterin biosynthesis in Thermomonospora curvata DSM 43183

Class: Cofactor biosynthesis. Proteins placed by automatic annotation (unreviewed entries).

Member: molybdopterin molybdotransferase (EC 2.10.1.1). Genes: Tcur_0912 (D1A6M4)
  adenylyl-molybdopterin + molybdate = Mo-molybdopterin + AMP + H(+) [RHEA:35047]
Member: GTP 3',8-cyclase (EC 4.1.99.22). Genes: moaA (Tcur_2266, D1A2N4)
  GTP + AH2 + S-adenosyl-L-methionine = (8S)-3',8-cyclo-7,8-dihydroguanosine 5'-triphosphate + 5'-deoxyadenosine + L-methionine + A + H(+) [RHEA:49576]
Member: cyclic pyranopterin monophosphate synthase (EC 4.6.1.17). Genes: moaC (Tcur_0913, D1A6M5)
  (8S)-3',8-cyclo-7,8-dihydroguanosine 5'-triphosphate = cyclic pyranopterin phosphate + diphosphate [RHEA:49580]
Other members. Genes: Tcur_0914 (D1A6M6)
